# Porphyrin metabolism - Paenibacillus azoreducens
KEGG pathway pazr00860
Organism: Paenibacillus azoreducens (Prokaryotes > Bacteria > Bacilli > Paenibacillus)
The steps and any description are KEGG's general ones. This genome's genes are matched to them by orthology.
Only part of this genome's gene assignments is listed here.
Class: Metabolism > Metabolism of cofactors and vitamins

[Reactions]
L-Glutamyl-tRNA(Glu) => (S)-4-Amino-5-oxopentanoate. L-Glutamyl-tRNA(Glu) + NADPH + H+ <=> (S)-4-Amino-5-oxopentanoate + tRNA(Glu) + NADP+ (R04109, EC 1.2.1.70). Catalysed by glutamyl-tRNA reductase: hemA (PAJ34TS1_16770).
